Riboflavin metabolism - Novosphingobium olei
KEGG pathway nol00740
Organism: Novosphingobium olei (Prokaryotes > Bacteria > Alphaproteobacteria > Novosphingobium)
The steps and any description are KEGG's general ones. This genome's genes are matched to them by orthology.
Only part of this genome's gene assignments is listed here.
Class: Metabolism > Metabolism of cofactors and vitamins

Reactions
  GTP => 2,5-Diamino-6-(5-phospho-D-ribosylamino)pyrimidin-4(3H)-one. GTP + 4 H2O <=> Formate + 2,5-Diamino-6-(5-phospho-D-ribosylamino)pyrimidin-4(3H)-one + 2 Orthophosphate (R00425, EC 3.5.4.25). Catalysed by GTP cyclohydrolase II: ribA (NSDW_00460); 3,4-dihydroxy 2-butanone 4-phosphate synthase / GTP cyclohydrolase II: ribB (NSDW_32500).
  2,5-Diamino-6-(5-phospho-D-ribosylamino)pyrimidin-4(3H)-one => 5-Amino-6-(5'-phosphoribosylamino)uracil. 2,5-Diamino-6-(5-phospho-D-ribosylamino)pyrimidin-4(3H)-one + H2O <=> 5-Amino-6-(5'-phosphoribosylamino)uracil + Ammonia (R03459, EC 3.5.4.26). Catalysed by diaminohydroxyphosphoribosylaminopyrimidine deaminase / 5-amino-6-(5-phosphoribosylamino)uracil reductase: ribD (NSDW_31920).
  5-Amino-6-(5'-phosphoribosylamino)uracil => 5-Amino-6-(5'-phospho-D-ribitylamino)uracil. 5-Amino-6-(5'-phospho-D-ribitylamino)uracil + NADP+ <=> 5-Amino-6-(5'-phosphoribosylamino)uracil + NADPH + H+ (R03458, EC 1.1.1.193). Catalysed by diaminohydroxyphosphoribosylaminopyrimidine deaminase / 5-amino-6-(5-phosphoribosylamino)uracil reductase: ribD.
  D-Ribulose 5-phosphate => L-3,4-Dihydroxybutan-2-one 4-phosphate. D-Ribulose 5-phosphate <=> L-3,4-Dihydroxybutan-2-one 4-phosphate + Formate (R07281, EC 4.1.99.12). Catalysed by 3,4-dihydroxy 2-butanone 4-phosphate synthase / GTP cyclohydrolase II: ribB.
  5-Amino-6-(1-D-ribitylamino)uracil + L-3,4-Dihydroxybutan-2-one 4-phosphate => 6,7-Dimethyl-8-(D-ribityl)lumazine. 5-Amino-6-(1-D-ribitylamino)uracil + L-3,4-Dihydroxybutan-2-one 4-phosphate <=> 6,7-Dimethyl-8-(D-ribityl)lumazine + 2 H2O + Orthophosphate (R04457, EC 2.5.1.78). Catalysed by 6,7-dimethyl-8-ribityllumazine synthase: ribH (NSDW_32510).
